Organism: Agrobacterium fabrum str. C58. Proteins placed by automatic annotation (unreviewed entries).

Other members. Genes: lspA (Atu0342, A9CKD5)

Pathway: lipoprotein biosynthesis (signal peptide cleavage) (protein modification) in Agrobacterium fabrum str. C58.
